# Secondary metabolism > terpenoids > mevalonate pathway

Organism: Prasinoderma coloniale
Source: MapMan bin assignment (PLAZA 5.0)

Secondary metabolism > terpenoids > mevalonate pathway > acetyl-CoA C-acyltransferase (1):
- PRCOL_00000985

Secondary metabolism > terpenoids > mevalonate pathway > isopentenyl diphosphate isomerase (1):
- PRCOL_00001613

Identifier: 9.1.1
Parent bin: Secondary metabolism > terpenoids
Child terms with annotated genes: Secondary metabolism > terpenoids > mevalonate pathway > acetyl-CoA C-acyltransferase (1); Secondary metabolism > terpenoids > mevalonate pathway > isopentenyl diphosphate isomerase (1)
